methylerythritol phosphate pathway II

Organism: Cannabis sativa Purple Kush
Source: Csativa_pkCyc enzyme list, placed on PMN pathways by enzyme name (computationally predicted pathway/genome database)

Reactions in order:
1. H+ + pyruvate + D-glyceraldehyde 3-phosphate => 1-deoxy-D-xylulose 5-phosphate + CO2 (EC 2.2.1.7; DXS-RXN)
   enzyme: 1-deoxy-D-xylulose-5-phosphate synthase, encoded by PK16122.1, PK26473.1, PK20629.1
2. 1-deoxy-D-xylulose 5-phosphate + NADPH + H+ => 2-C-methyl-D-erythritol 4-phosphate + NADP+ (EC 1.1.1.267; DXPREDISOM-RXN)
   enzyme: 1-deoxy-D-xylulose 5-phosphate reductoisomerase, encoded by PK23148.1, PK04218.1, PK04181.1, PK20211.1
3. H+ + 2-C-methyl-D-erythritol 4-phosphate + CTP => 4-(cytidine 5'-diphospho)-2-C-methyl-D-erythritol + diphosphate (EC 2.7.7.60; 2.7.7.60-RXN)
   enzyme: 2-C-methyl-D-erythritol 4-phosphate cytidylyltransferase, encoded by PK03569.1
4. 4-(cytidine 5'-diphospho)-2-C-methyl-D-erythritol + ATP => H+ + 2-phospho-4-(cytidine 5'-diphospho)-2-C-methyl-D-erythritol + ADP (EC 2.7.1.148; 2.7.1.148-RXN)
   enzyme: 4-(cytidine 5'-diphospho)-2-C-methyl-D-erythritol kinase, encoded by PK19074.1
5. 2-phospho-4-(cytidine 5'-diphospho)-2-C-methyl-D-erythritol => 2-C-methyl-D-erythritol-2,4-cyclodiphosphate + CMP (EC 4.6.1.12; RXN0-302)
   enzyme: 2-C-methyl-D-erythritol 2,4-cyclodiphosphate synthase, encoded by PK25433.1
6. 2-C-methyl-D-erythritol-2,4-cyclodiphosphate + 2 reduced ferredoxin [iron-sulfur] cluster + H+ => (E)-4-hydroxy-3-methylbut-2-en-1-yl diphosphate + 2 oxidized ferredoxin [iron-sulfur] cluster + H2O (EC 1.17.7.1; RXN0-882)
   enzyme: 4-hydroxy-3-methylbut-2-en-1-yl diphosphate synthase, encoded by PK23068.1, PK08362.1
7. (E)-4-hydroxy-3-methylbut-2-en-1-yl diphosphate + 2 reduced ferredoxin [iron-sulfur] cluster + 2 H+ => 3-methylbut-3-en-1-yl diphosphate + 2 oxidized ferredoxin [iron-sulfur] cluster + H2O (EC 1.17.7.4; ISPH2-RXN)
   enzyme: isopentenyl-diphosphate:NAD(P)+ oxidoreductase, encoded by PK13726.1, PK02772.1
8. 3-methylbut-3-en-1-yl diphosphate <=> prenyl diphosphate (EC 5.3.3.2; IPPISOM-RXN)
   enzyme: isopentenyl-diphosphate Delta-isomerase, encoded by PK17903.1, PK24668.1
9. (E)-4-hydroxy-3-methylbut-2-en-1-yl diphosphate + 2 reduced ferredoxin [iron-sulfur] cluster + 2 H+ => prenyl diphosphate + 2 oxidized ferredoxin [iron-sulfur] cluster + H2O (EC 1.17.7.4; RXN0-884)
   enzyme: dimethylallyl-diphosphate:NAD(P)+ oxidoreductase, encoded by PK13726.1, PK02772.1
   follows step 6

Genes (16): PK16122.1, PK26473.1, PK20629.1, PK23148.1, PK04218.1, PK04181.1, PK20211.1, PK03569.1, PK19074.1, PK25433.1, PK23068.1, PK08362.1, PK13726.1, PK02772.1, PK17903.1, PK24668.1

Identifier: PWY-7560
Synonyms: nonmevalonate isopentenyl diphosphate biosynthesis; methylerythritol phosphate degradation; MEP degradation; deoxyxylulose phosphate pathway; DOXP pathway; Rohmer pathway; isopentenyl diphosphate biosynthesis -- mevalonate-independent; nonmevalonate isoprenoid pathway; MEP pathway
Pathway class: Methylerythritol Phosphate Pathways
Linked pathways: pyruvate -> Glycolysis; D-glyceraldehyde 3-phosphate -> Glycolysis; 3-methylbut-3-en-1-yl diphosphate -> geranyl diphosphate biosynthesis -> Polyprenyl Biosynthesis
Evidence in the reference record: computational

Summary (from the reference record of this pathway):
General Background The biosynthesis of isopentenyl diphosphate (IPP) can occur via two distinct routes: the mevalonate pathway I (MVA pathway) and the methylerythritol phosphate pathway I (MEP pathway, this pathway) [PMID 11078528]. In the former, IPP is synthesized from the condensation of three acetyl-CoA molecules; in the MEP pathway IPP is synthesized via the condensation of pyruvate and D-glyceraldehyde 3-phosphate. For many years, the MVA pathway was considered to be the sole source of IPP in all living organisms. However, several inconsistencies led to the discovery of the MEP pathway in bacteria and plants. In plants the MVA pathway is located in the cytosol whilst the MEP pathway is found in plastids. The MEP pathway is present in most eubacteria, unicellular green algae, the chloroplasts of phototrophic organisms and some unicellular eukaryotes related to photosynthetic phyla, such as the Plasmodium parasites [PMID 15473867]. About This Pathway Isopentenyl diphosphate (IPP) and its isomer dimethylallyl diphosphate (DMAPP) are the fundamental units in isoprenoid biosynthesis. Both are produced from D-glyceraldehyde 3-phosphate and pyruvate via this pathway. D-glyceraldehyde-3-phosphate and pyruvate are initially combined to yield 1-deoxy-D-xylulose 5-phosphate (DOXP). DOXP is then rearranged and reduced to generate the pathway's namesake compound, 2-C-methyl-D-erythritol 4-phosphate (MEP). Interestingly, two rather different enzymes, that share no sequence homology, are able to catalyze this reaction - the DXR enzymes, and the DRL (DXR-like) enzymes [PMID 20660776]. In the third reaction MEP is converted into 4-(cytidine 5'-diphospho)-2-C-methyl-D-erythritol, which is subsequently phosphorylated at the 2 position hydroxy group, yielding 2-phospho-4-(cytidine 5'-diphospho)-2-C-methyl-D-erythritol. This product is then converted into 2-C-methyl-D-erythritol-2,4-cyclodiphosphate. Subsequently, it is reduced to generate 1-hydroxy-2-methyl-2-(E)-butenyl 4-diphosphate [PMID 12198182]. This diphosphate compound is converted by a single enzyme into a 5-6:1 ratio of IPP and DMAPP in the final step. In Escherichia coli this ratio is subsequently adjusted to 3:7 by isopentenyl diphosphate isomerase. IPP and DMAPP serve as the basic building blocks of polyisoprenoid biosynthesis. The difference between this pathway variant and the bacterial variant described in methylerythritol phosphate pathway I is the conversion of 1-hydroxy-2-methyl-2-(E)-butenyl 4-diphosphate to 2-C-methyl-D-erythritol-2,4-cyclodiphosphate. In this variant, that enzyme utilizes ferredoxin as the electron donor (EC 1.17.7.1, (E)-4-hydroxy-3-methylbut-2-enyl-diphosphate synthase (ferredoxin)), while in the other variant the enzyme utilizes flavodoxin (EC-1.17.7.b). This pathway, which is not present in humans, is involved in production of phosphate-containing antigens recognized by γ-δ T lymphocytes [PMID 11675382].
